# Protein modification > S-glutathionylation > glutaredoxin

Organism: Manihot esculenta
Source: MapMan bin assignment (MapMan store resource 540)

Genes assigned to this bin (25):
- LOC110610015 (glutaredoxin-C3)
- LOC110601680 (glutaredoxin)
- LOC110603366 (glutaredoxin-C9)
- LOC110615985 (monothiol glutaredoxin-S6)
- LOC110611124 (glutaredoxin-C6)
- LOC110630294 (monothiol glutaredoxin-S10)
- LOC110602362 (monothiol glutaredoxin-S2)
- LOC110612295 (monothiol glutaredoxin-S1)
- LOC110627019 (glutaredoxin-C5)
- LOC110602361 (monothiol glutaredoxin-S10)
- LOC110600791 (glutaredoxin-C9)
- LOC110629449 (glutaredoxin-C9)
- LOC110603335 (glutaredoxin-C6)
- LOC110617481 (glutaredoxin)
- LOC122725064 (glutaredoxin-C11-like)
- LOC122723640 (glutaredoxin-C11-like)
- LOC110610704 (monothiol glutaredoxin-S9)
- LOC110626586 (monothiol glutaredoxin-S6)
- LOC110616762 (glutaredoxin-C4)
- LOC110605518 (glutaredoxin-C9)
- LOC110629644 (glutaredoxin-C1)
- LOC110612267 (monothiol glutaredoxin-S2)
- LOC122723641 (monothiol glutaredoxin-S9-like)
- LOC110631080 (glutaredoxin)
- LOC110628837 (glutaredoxin-C1)

Identifier: 18.8.1
Parent bin: Protein modification > S-glutathionylation
